UDP-N-acetyl-alpha-D-glucosamine biosynthesis in Simiduia aestuariiviva

Class: Nucleotide-sugar biosynthesis. Proteins placed by automatic annotation (unreviewed entries).

Sub-pathway: UDP-N-acetyl-alpha-D-glucosamine from N-acetyl-alpha-D-glucosamine 1-phosphate
Step 1 of 1: UDP-N-acetylglucosamine diphosphorylase (EC 2.7.7.23); glucosamine-1-phosphate N-acetyltransferase (EC 2.3.1.157). Genes: glmU (FHS30_003051, A0A839UWJ9)
  N-acetyl-alpha-D-glucosamine 1-phosphate + UTP + H(+) = UDP-N-acetyl-alpha-D-glucosamine + diphosphate [RHEA:13509]
  alpha-D-glucosamine 1-phosphate + acetyl-CoA = N-acetyl-alpha-D-glucosamine 1-phosphate + CoA + H(+) [RHEA:13725]
